A KEGG organism pathway
Organism: Pseudoprevotella muciniphila (Prokaryotes > Bacteria > Bacteroidota > Pseudoprevotella)
Derived from the reference map by orthology, which does not show that the pathway is active here.

Reactions
* Cys-Gly => Glycine + L-Cysteine. Cys-Gly + H2O <=> L-Cysteine + Glycine (R00899, EC 3.4.13.-). Catalysed by dipeptidase D: C7Y71_000565, C7Y71_004725, pepD (C7Y71_005685).
* R-S-Cysteinylglycine => S-Substituted L-cysteine + Glycine. R-S-Cysteinylglycine + H2O <=> S-Substituted L-cysteine + Glycine (R04951, EC 3.4.13.-). Catalysed by dipeptidase D: C7Y71_000565, C7Y71_004725, pepD.
* NADP+ => NADPH. Isocitrate + NADP+ <=> 2-Oxoglutarate + CO2 + NADPH + H+ (R00267, EC 1.1.1.42). Catalysed by isocitrate dehydrogenase: C7Y71_009010.

This pathway is Glutathione metabolism - Pseudoprevotella muciniphila.
KEGG pathway alq00480
Class: Metabolism > Metabolism of other amino acids
